A KEGG organism pathway
Organism: Streptomyces buecherae (Prokaryotes > Bacteria > Actinomycetota > Streptomyces)
The steps and any description are KEGG's general ones. This genome's genes are matched to them by orthology.

## Reaction sequence 1
(1) Pyruvate => (S)-2-Acetolactate. (S)-2-Acetolactate + CO2 <=> 2 Pyruvate (R00226, EC 2.2.1.6). Catalysed by acetolactate synthase I/II/III large subunit: H7H31_08325; acetolactate synthase I/III small subunit: ilvN (H7H31_08320).
(2) (S)-2-Acetolactate <=> 3-Hydroxy-3-methyl-2-oxobutanoic acid (R05071, EC 1.1.1.86). Catalysed by ketol-acid reductoisomerase: ilvC (H7H31_08315).
(3) 3-Hydroxy-3-methyl-2-oxobutanoic acid <=> (R)-2,3-Dihydroxy-3-methylbutanoate. (R)-2,3-Dihydroxy-3-methylbutanoate + NADP+ <=> 3-Hydroxy-3-methyl-2-oxobutanoic acid + NADPH + H+ (R04440, EC 1.1.1.86). Catalysed by ketol-acid reductoisomerase: ilvC.
Alternative to steps 2-3: (S)-2-Acetolactate => (R)-2,3-Dihydroxy-3-methylbutanoate. (R)-2,3-Dihydroxy-3-methylbutanoate + NADP+ <=> (S)-2-Acetolactate + NADPH + H+ (R04439, EC 1.1.1.86). Catalysed by ketol-acid reductoisomerase: ilvC.
(4) (R)-2,3-Dihydroxy-3-methylbutanoate => 3-Methyl-2-oxobutanoic acid. (R)-2,3-Dihydroxy-3-methylbutanoate <=> 3-Methyl-2-oxobutanoic acid + H2O (R04441, EC 4.2.1.9). Catalysed by dihydroxy-acid dehydratase: ilvD (H7H31_18870).
(5) 3-Methyl-2-oxobutanoic acid => L-Valine. L-Valine + 2-Oxoglutarate <=> 3-Methyl-2-oxobutanoic acid + L-Glutamate (R01214, EC 2.6.1.42). Catalysed by branched-chain amino acid aminotransferase: H7H31_04245, H7H31_04465, H7H31_08260.
(6) New starting compound: 2-Oxobutanoate => (S)-2-Aceto-2-hydroxybutanoate. Pyruvate + 2-Oxobutanoate <=> (S)-2-Aceto-2-hydroxybutanoate + CO2 (R08648, EC 2.2.1.6). Catalysed by acetolactate synthase I/II/III large subunit: H7H31_08325; acetolactate synthase I/III small subunit: ilvN.
(7) (S)-2-Aceto-2-hydroxybutanoate <=> (R)-3-Hydroxy-3-methyl-2-oxopentanoate (R05069, EC 1.1.1.86). Catalysed by ketol-acid reductoisomerase: ilvC.
(8) (R)-3-Hydroxy-3-methyl-2-oxopentanoate <=> (R)-2,3-Dihydroxy-3-methylpentanoate. (R)-2,3-Dihydroxy-3-methylpentanoate + NADP+ <=> (R)-3-Hydroxy-3-methyl-2-oxopentanoate + NADPH + H+ (R05068, EC 1.1.1.86). Catalysed by ketol-acid reductoisomerase: ilvC.
(9) (R)-2,3-Dihydroxy-3-methylpentanoate => (S)-3-Methyl-2-oxopentanoic acid. (R)-2,3-Dihydroxy-3-methylpentanoate <=> (S)-3-Methyl-2-oxopentanoic acid + H2O (R05070, EC 4.2.1.9). Catalysed by dihydroxy-acid dehydratase: ilvD.
(10) (S)-3-Methyl-2-oxopentanoic acid => L-Isoleucine. L-Isoleucine + 2-Oxoglutarate <=> (S)-3-Methyl-2-oxopentanoic acid + L-Glutamate (R02199, EC 2.6.1.42). Catalysed by branched-chain amino acid aminotransferase: H7H31_04245, H7H31_04465, H7H31_08260.

## Reaction sequence 2
(1) 3-Methyl-2-oxobutanoic acid + Acetyl-CoA => alpha-Isopropylmalate. alpha-Isopropylmalate + CoA <=> Acetyl-CoA + 3-Methyl-2-oxobutanoic acid + H2O (R01213, EC 2.3.3.13). Catalysed by 2-isopropylmalate synthase: leuA (H7H31_24880), H7H31_08255.
(2) alpha-Isopropylmalate <=> (2R,3S)-3-Isopropylmalate. alpha-Isopropylmalate <=> 2-Isopropylmaleate + H2O (R03968, EC 4.2.1.33). Catalysed by 3-isopropylmalate/(R)-2-methylmalate dehydratase large subunit: leuC (H7H31_08145); 3-isopropylmalate/(R)-2-methylmalate dehydratase small subunit: leuD (H7H31_08140). Then: (2R,3S)-3-Isopropylmalate <=> 2-Isopropylmaleate + H2O (R04001, EC 4.2.1.33). Catalysed by 3-isopropylmalate/(R)-2-methylmalate dehydratase large subunit: leuC; 3-isopropylmalate/(R)-2-methylmalate dehydratase small subunit: leuD.
(3) (2R,3S)-3-Isopropylmalate => 4-Methyl-2-oxopentanoate. (2R,3S)-3-Isopropylmalate + NAD+ <=> (2S)-2-Isopropyl-3-oxosuccinate + NADH + H+ (R04426, EC 1.1.1.85). Catalysed by 3-isopropylmalate dehydrogenase: H7H31_08265. Then: 4-Methyl-2-oxopentanoate + CO2 <=> (2S)-2-Isopropyl-3-oxosuccinate (R01652). Non-enzymatic.

## Reaction sequence 3 (genes listed for only part of it)
(1) Pyruvate => (R)-2-Methylmalate. Reaction R07399. No gene is listed for this step.
(2) (R)-2-Methylmalate => 2-Methylmaleate. (R)-2-Methylmalate <=> 2-Methylmaleate + H2O (R03896, EC 4.2.1.35). Catalysed by 3-isopropylmalate/(R)-2-methylmalate dehydratase large subunit: leuC; 3-isopropylmalate/(R)-2-methylmalate dehydratase small subunit: leuD.
(3) 2-Methylmaleate => D-erythro-3-Methylmalate. 2-Methylmaleate + H2O <=> D-erythro-3-Methylmalate (R03898, EC 4.2.1.35). Catalysed by 3-isopropylmalate/(R)-2-methylmalate dehydratase large subunit: leuC; 3-isopropylmalate/(R)-2-methylmalate dehydratase small subunit: leuD.
(4) D-erythro-3-Methylmalate => 2-Oxobutanoate. 2-Oxobutanoate + CO2 + NADH + H+ <=> D-erythro-3-Methylmalate + NAD+ (R00994, EC 1.1.1.85). Catalysed by 3-isopropylmalate dehydrogenase: H7H31_08265.

## Further reactions
L-Threonine => 2-Oxobutanoate. L-Threonine <=> 2-Oxobutanoate + Ammonia (R00996, EC 4.3.1.19). Catalysed by threonine dehydratase: H7H31_24915, H7H31_11795.
3-Methyl-2-oxobutanoic acid <=> L-Valine. L-Valine + Pyruvate <=> 3-Methyl-2-oxobutanoic acid + L-Alanine (R01215, EC 2.6.1.66). Catalysed by alanine-synthesizing transaminase: H7H31_02940, H7H31_11690.
L-Leucine <=> 4-Methyl-2-oxopentanoate. L-Leucine + 2-Oxoglutarate <=> 4-Methyl-2-oxopentanoate + L-Glutamate (R01090, EC 2.6.1.42). Catalysed by branched-chain amino acid aminotransferase: H7H31_04245, H7H31_04465, H7H31_08260.

Name of this pathway: Valine, leucine and isoleucine biosynthesis - Streptomyces buecherae
KEGG pathway sby00290
Class: Metabolism > Amino acid metabolism

## Modules complete in this genome
Valine/isoleucine biosynthesis, pyruvate => valine / 2-oxobutanoate => isoleucine (M00019)
Isoleucine biosynthesis, threonine => 2-oxobutanoate => isoleucine (M00570)
Leucine biosynthesis, 2-oxoisovalerate => 2-oxoisocaproate (M00432)
